Organism: Cyanidioschyzon merolae
Source: MapMan bin assignment (Mercator4 X4, Ensembl Plants 39)

Genes assigned to this bin (1):
- CYME_CMK050C (lycopene beta cyclase, chloroplast precursor)

MapMan bin: Secondary metabolism > terpenoids > terpenoid synthesis > carotenoid metabolism > LCY-b lycopene beta cyclase
Identifier: 9.1.3.4.6
Parent bin: Secondary metabolism > terpenoids > terpenoid synthesis > carotenoid metabolism
